Nuclear signaling by ERBB4

Organism: Xenopus tropicalis
Source: Reactome R-XTR-1251985

Inferred computationally, by protein orthology, from the curated human pathway; names of forms and residue numbers follow that pathway's proteins.

References, PMID: 16061658, 12807903, 11679632, 17018285, 16912174, 12869563, 10744726, 23230144, 16778220, 18653779, 15023535, 15534001

Parent pathway: Signaling by ERBB4

Steps in order:

Step 1: Cleavage of ERBB4m80 by gamma-scretase complex
Equation: ERBB4m80 [plasma membrane] → E4ICD [cytosol]
Enzyme or catalyst: gamma-secretase complex [plasma membrane], endopeptidase activity
Where:
  ERBB4m80 = any of ERBB4jmAcyt1m80 dimer, ERBB4jmAcyt2m80 dimer
  ERBB4jmAcyt1m80 dimer = complex of 2 phospho-ERBB4jmAcyt1m80 (erbb4)
  phospho-ERBB4jmAcyt1m80 (erbb4): with O4'-phospho-L-tyrosine at 1056, O4'-phospho-L-tyrosine at 1188, O4'-phospho-L-tyrosine at 1242
  ERBB4jmAcyt2m80 dimer = complex of 2 phospho-ERBB4jmAcyt2m80 (erbb4)
  phospho-ERBB4jmAcyt2m80 (erbb4): with O4'-phospho-L-tyrosine at 1172, O4'-phospho-L-tyrosine at 1226
  E4ICD = any of ERBB4jmAcyt1s80 dimer, ERBB4jmAcyt2s80 dimer
  ERBB4jmAcyt1s80 dimer = complex of 2 phospho-ERBB4jmAcyt1s80 (erbb4)
  phospho-ERBB4jmAcyt1s80 (erbb4): with O4'-phospho-L-tyrosine at 1056, O4'-phospho-L-tyrosine at 1188, O4'-phospho-L-tyrosine at 1242
  ERBB4jmAcyt2s80 dimer = complex of 2 phospho-ERBB4jmAcyt2s80 (erbb4)
  phospho-ERBB4jmAcyt2s80 (erbb4): with O4'-phospho-L-tyrosine at 1172, O4'-phospho-L-tyrosine at 1226
  gamma-secretase complex = complex of PSENEN, NCSTN, APH1A, PSEN
  PSEN = any of PSEN2, PSEN1
  PSEN2 = complex of PSEN2(298-448), PSEN2(1-297)
  PSEN1 = complex of PSEN1(299-467), PSEN1(1-298)
References, PMID: 11679632
Leads to: step 4, step 2, step 6, step 8

Step 2: ERBB4s80 binds STAT5A
Equation: E4ICD + p-Y694-STAT5A homodimer → ERBB4s80:p-Y694-STAT5A
Compartment: cytosol
Where:
  p-Y694-STAT5A homodimer = complex of 2 phospho-stat5b
  phospho-stat5b: with O4'-phospho-L-tyrosine at 694
  ERBB4s80:p-Y694-STAT5A = complex of E4ICD, p-Y694-STAT5A homodimer
References, PMID: 15534001, 18653779
Leads to: step 3

Step 3: ERBB4s80:STAT5A complex translocates to the nucleus
Equation: ERBB4s80:p-Y694-STAT5A [cytosol] → ERBB4s80:p-Y694-STAT5A [nucleoplasm]
References, PMID: 15534001, 18653779

Step 4: Translocation of ERBB4s80 to the nucleus
Equation: E4ICD [cytosol] → ERBB4s80 [nucleoplasm]
Negative regulators: ERBB4s80:MyrG-p-Y419-SRC [plasma membrane]
Where:
  ERBB4s80 = any of ERBB4jmAcyt1s80 dimer, ERBB4jmAcyt2s80 dimer
  ERBB4s80:MyrG-p-Y419-SRC = complex of E4ICD, phospho-MyrG-p-Y419-SRC (src)
  phospho-MyrG-p-Y419-SRC (src): with N-myristoylglycine at 2, O4'-phospho-L-tyrosine at 419
References, PMID: 11679632, 23230144
Leads to: step 5

Step 5: ERBB4s80 forms a complex with estrogen receptor ESR1
Equation: ERBB4s80 + ESR1 dimer:ESTG → ERBB4s80:ESR1:estrogen
Compartment: nucleoplasm
Where:
  ESR1 dimer:ESTG = complex of ESR1 homodimer, 2 ESTG
  ESR1 homodimer = complex of 2 ESR1
  ESTG = estrogen
  ERBB4s80:ESR1:estrogen = complex of ERBB4s80, ESR1 dimer:ESTG
References, PMID: 16912174
Follows, from another pathway: ESR dimerizes (in ESR-mediated signaling)

Step 6: ERBB4s80 binds YAP1
Equation: E4ICD + YAP1 → ERBB4s80:YAP1
Compartment: cytosol
Where:
  ERBB4s80:YAP1 = complex of E4ICD, YAP1
References, PMID: 12807903, 15023535, 19047365
Leads to: step 7

Step 7: Translocation of ERBB4s80:YAP1 complex to the nucleus
Equation: ERBB4s80:YAP1 [cytosol] → ERBB4s80:YAP1 [nucleoplasm]
References, PMID: 16061658, 12807903, 15023535

Step 8: Translocation of cytosolic ERBB4s80 to mitochondrial matrix
Equation: E4ICD [cytosol] → E4ICD [mitochondrial matrix]
References, PMID: 16778220

Participating genes (10): aph1a, erbb4, esr1, ncstn, psen1, psen2, psenen, src, stat5b, yap1